Pyruvate metabolism in Mariprofundus ferrooxydans PV 1
Subsystem of EMBL GEMs Mariprofundus ferrooxydans PV 1, a genome-scale metabolic model of Mariprofundus ferrooxydans PV 1. It holds 8 reactions and 10 genes.
The model file names no subsystems; reactions are grouped by the subsystem or pathway that their identifiers have in BiGG, VMH, KEGG or MetaCyc, so a group may be only a fragment of its pathway.

1. Acetate kinase (ACKr), EC 2.7.2.15
   Acetate + ATP <=> Acetyl phosphate + ADP  (cytosol)
   Genes: WP_009850282.1 or WP_009850462.1

2. Phosphotransacetylase (PTAr), EC 2.3.1.8
   Acetyl-CoA + Phosphate <=> Acetyl phosphate + CoA  (cytosol)
   Genes: WP_009850283.1

3. Acetyl-CoA synthetase (ACS), EC 6.2.1.1
   Acetate + ATP + CoA => Acetyl-CoA + AMP + Diphosphate  (cytosol)
   Genes: WP_040881416.1

4. Aldose reductase (acetol) (ALR3)
   Acetol + H+ + NADPH => (S)-Propane-1,2-diol + NADP+  (cytosol)

5. Sodium transport out via ABC system (NAabcO), EC 3.6.3.15, 3.6.3.7
   ATP [cytosol] + H2O [cytosol] + Sodium [cytosol] => ADP [cytosol] + H+ [cytosol] + Phosphate [cytosol] + Sodium [extracellular space]
   Genes: WP_009850671.1 and WP_009850672.1

6. Oxaloacetate decarboxylase (OAADC), EC 4.1.1.3
   H+ + Oxaloacetate => CO2 + Pyruvate  (cytosol)
   Genes: WP_009849087.1

7. Pyruvate formate lyase (PFL), EC 2.3.1.54
   CoA + Pyruvate => Acetyl-CoA + Formate  (cytosol)
   Genes: WP_009851332.1 or (WP_009851331.1 and WP_009851332.1)

8. Pyruvate synthase (POR5)
   CoA + 2 Flavodoxin semi oxidized + Pyruvate => Acetyl-CoA + CO2 + 2 Flavodoxin reduced + H+  (cytosol)
   Genes: WP_009849869.1

Genes: WP_009850282.1, WP_009850462.1, WP_040881416.1, WP_009850671.1, WP_009850672.1, WP_009849087.1, WP_009851332.1, WP_009851331.1, WP_009849869.1, WP_009850283.1